Riboflavin metabolism - Propithecus coquereli (Coquerel's sifaka)
KEGG pathway pcoq00740
Organism: Propithecus coquereli (Coquerel's sifaka) (Eukaryotes > Animals > Mammals > Primates)
Derived from the reference map by orthology, which does not show that the pathway is active here.
Class: Metabolism > Metabolism of cofactors and vitamins

[Reactions]
* Riboflavin => FMN. ATP + Riboflavin <=> ADP + FMN (R00549, EC 2.7.1.26). Catalysed by riboflavin kinase: 105815499.
* FMN => FAD. ATP + FMN <=> Diphosphate + FAD (R00161, EC 2.7.7.2). Catalysed by FAD synthetase: FLAD1 (105821874).
* FMN => Riboflavin. FMN + H2O <=> Riboflavin + Orthophosphate (R00548, EC 3.1.3.2). Catalysed by tartrate-resistant acid phosphatase type 5: ACP5 (105807836); low molecular weight phosphotyrosine protein phosphatase: ACP1 (105822629); lysosomal acid phosphatase: ACP2 (105811077).
* Riboflavin => Reduced riboflavin. Reduced riboflavin + NADP+ <=> Riboflavin + NADPH + H+ (R05707, EC 1.5.1.30). Catalysed by biliverdin reductase / flavin reductase: BLVRB (105820481).
* FAD => FMN. FAD + H2O <=> AMP + FMN (R00160, EC 3.6.1.9). Catalysed by ectonucleotide pyrophosphatase/phosphodiesterase family member 1/3: ENPP3 (105827150), ENPP1 (105827204).
* FAD => FADH2. FAD + NADPH + H+ <=> FADH2 + NADP+ (R09520, EC 1.5.1.30). Catalysed by biliverdin reductase / flavin reductase: BLVRB.
